Gut microbiome atlas model msp_1904: Amino sugar and nucleotide sugar metabolism
Organism: unclassified Bacteroides (metagenomic species pangenome msp_1904)
10 reactions.
The model file names no subsystems; reactions are grouped by the subsystem or pathway that their identifiers have in BiGG, VMH, KEGG or MetaCyc, so a group may be only a fragment of its pathway.

reaction | equation | compartment | EC | gene rule | PMID
Hexosaminidase | H2O + Chitobiose → 2 N-Acetyl-D-glucosamine | cytosol | 3.2.1.52 | - | -
N-Acetyl-D-glucosamine-6-phosphate amidohydrolase | H2O + N-Acetyl-D-glucosamine 6-phosphate → Acetate + D-Glucosamine phosphate | cytosol | 3.5.1.25 | - | -
D-Glucosamine-6-phosphate ketol-isomerase(deaminating) | H2O + D-Glucosamine phosphate ⇌ NH3 + D-fructose-6-phosphate | cytosol | 3.5.99.6 | - | -
D-Glucosamine 1-phosphate 1,6-phosphomutase | D-Glucosamine1-phosphate ⇌ D-Glucosamine phosphate | cytosol | 5.4.2.10, 5.4.2.2 | - | -
Acetyl-CoA:D-glucosamine-1-phosphate N-acetyltransferase | Acetyl-CoA + D-Glucosamine1-phosphate → CoA + H+ + N-Acetyl-D-glucosamine1-phosphate | cytosol | 2.3.1.157, 2.3.1.4 | - | -
UTP:N-acetyl-alpha-D-glucosamine-1-phosphate uridylyltransferase | UTP + N-Acetyl-D-glucosamine1-phosphate ⇌ PPi + UDP-N-acetylglucosamine | cytosol | 2.7.7.23 | - | -
Phosphoenolpyruvate:UDP-N-acetyl-D-glucosamine | UDP-N-acetylglucosamine + Phosphoenolpyruvate ⇌ Phosphate + H+ + UDP-N-acetylglucosamine enolpyruvate | cytosol | 2.5.1.7 | - | -
UDP-N-acetylmuramate:NADP+ oxidoreductase | NADH + H+ + UDP-N-acetylglucosamine enolpyruvate → NAD + UDP-MurNAc | cytosol | 1.1.1.158 | - | -
UDP-N-acetylmuramate:NADP+ oxidoreductase | NADPH + H+ + UDP-N-acetylglucosamine enolpyruvate → NADP + UDP-MurNAc | cytosol | 1.1.1.158 | - | -
rxn07476 | Undecaprenylphosphate + UDP-L-Ara4FN ⇌ UDP + Undecaprenyl phosphate alpha-L-Ara4FN | cytosol | 2.7.8.- | - | -